Tetrahydrofolate interconversion in Saccharothrix violaceirubra

Class: One-carbon metabolism. Proteins placed by automatic annotation (unreviewed entries).

Member: glycine hydroxymethyltransferase (EC 2.1.2.1). Genes: glyA (F4559_001573, A0A7W7T0A9)
  (6R)-5,10-methylene-5,6,7,8-tetrahydrofolate + glycine + H2O = (6S)-5,6,7,8-tetrahydrofolate + L-serine [RHEA:15481]
Member: methylenetetrahydrofolate reductase (NADH) (EC 1.5.1.54); methylenetetrahydrofolate reductase [NAD(P)H] (EC 1.5.1.20). Genes: F4559_005061 (A0A7W7T6X8)
  (6S)-5-methyl-5,6,7,8-tetrahydrofolate + NAD(+) = (6R)-5,10-methylene-5,6,7,8-tetrahydrofolate + NADH + H(+) [RHEA:19821]
Member: methylenetetrahydrofolate dehydrogenase (NADP(+)) (EC 1.5.1.5); methenyltetrahydrofolate cyclohydrolase (EC 3.5.4.9). Genes: folD (F4559_000357, A0A7W7SXW6)
  (6R)-5,10-methylene-5,6,7,8-tetrahydrofolate + NADP(+) = (6R)-5,10-methenyltetrahydrofolate + NADPH [RHEA:22812]
  (6R)-5,10-methenyltetrahydrofolate + H2O = (6R)-10-formyltetrahydrofolate + H(+) [RHEA:23700]
Member: methenyltetrahydrofolate cyclohydrolase (EC 3.5.4.9); methylenetetrahydrofolate dehydrogenase (NADP(+)) (EC 1.5.1.5). Genes: folD (F4559_003479, A0A7W7T6I2)
  (6R)-5,10-methenyltetrahydrofolate + H2O = (6R)-10-formyltetrahydrofolate + H(+) [RHEA:23700]
  (6R)-5,10-methylene-5,6,7,8-tetrahydrofolate + NADP(+) = (6R)-5,10-methenyltetrahydrofolate + NADPH [RHEA:22812]
